One subsystem of EMBL GEMs Pseudomonas psychrotolerans PRS08 11306, a genome-scale metabolic model of Pseudomonas psychrotolerans PRS08 11306: 7 reactions and 5 genes.
The model file names no subsystems; reactions are grouped by the subsystem or pathway that their identifiers have in BiGG, VMH, KEGG or MetaCyc, so a group may be only a fragment of its pathway.

- H2O + 2-Methylprop-2-enoyl-CoA → (S)-3-Hydroxyisobutyryl-CoA in the cytosol. 3-hydroxyacyl-CoA dehydratase (3-hydroxyisobutyryl-CoA) (mitochondria) (EC 4.2.1.17), no gene assigned.
- H2O + Trans-2-Methylbut-2-enoyl-CoA ⇌ (S)-3-Hydroxy-2-methylbutyryl-CoA in the cytosol. 2 Methylprop 2 enoyl CoA  2 Methylbut 2 enoyl CoA (EC 4.2.1.17), no gene assigned.
- NAD+ + (S)-3-Hydroxy-2-methylbutyryl-CoA ⇌ H+ + NADH + 2-Methyl-3-acetoacetyl-CoA in the cytosol. 3 hydroxyacyl CoA dehydrogenase  2 Methylacetoacetyl CoA (EC 1.1.1.35), no gene assigned.
- CoA + 2-Methyl-3-acetoacetyl-CoA → Acetyl-CoA + Propanoyl-CoA in the cytosol. 2-Methylacetyl-CoA thiolase (EC 2.3.1.9), encoded by WP_074529691.1.
- 4-Methyl-2-oxopentanoate + CoA + NAD+ → CO2 + NADH + Isovaleryl-CoA in the cytosol. 2-oxoisovalerate dehydrogenase (acylating; 4-methyl-2-oxopentaoate) (EC 1.2.1.25), encoded by WP_074527649.1 and WP_074527650.1 and WP_074527651.1 and WP_074527652.1.
- 3-Methyl-2-oxobutanoate + CoA + NAD+ → CO2 + NADH + Isobutyryl-CoA in the cytosol. 2-oxoisovalerate dehydrogenase (acylating; 3-methyl-2-oxobutanoate) (EC 1.2.1.25), encoded by WP_074527649.1 and WP_074527650.1 and WP_074527651.1 and WP_074527652.1.
- (S)-3-Methyl-2-oxopentanoate + CoA + NAD+ → CO2 + NADH + 2-Methylbutanoyl-CoA in the cytosol. 2-oxoisovalerate dehydrogenase (acylating; 3-methyl-2-oxopentanoate) (EC 1.2.1.25), encoded by WP_074527649.1 and WP_074527650.1 and WP_074527651.1 and WP_074527652.1.

Subsystem: Valine, leucine and isoleucine degradation